Organism: Micromonas commoda
Source: MapMan bin assignment (PLAZA 5.0)

Genes assigned to this bin (1):
- MCO03G559

MapMan bin: DNA damage response > base excision repair (BER) > apurinic/apyrimidinic (AP) endonuclease activities > AP-endonuclease (APE1)
Identifier: 14.5.10.1
Parent bin: DNA damage response > base excision repair (BER) > apurinic/apyrimidinic (AP) endonuclease activities
